Aminoacyl-tRNA biosynthesis - Haloterrigena salifodinae
KEGG pathway hsal00970
Organism: Haloterrigena salifodinae (Prokaryotes > Archaea > Methanobacteriota > Haloterrigena)
Genes are placed on KEGG's reference pathway by orthology. The organism may not use every step.
Class: Genetic Information Processing > Translation

Reactions:
* L-Tyrosine => L-Tyrosyl-tRNA(Tyr). ATP + L-Tyrosine + tRNA(Tyr) <=> AMP + Diphosphate + L-Tyrosyl-tRNA(Tyr) (R02918, EC 6.1.1.1). Catalysed by tyrosyl-tRNA synthetase: JMJ58_15485.
* L-Alanine => L-Alanyl-tRNA. ATP + L-Alanine + tRNA(Ala) <=> AMP + Diphosphate + L-Alanyl-tRNA (R03038, EC 6.1.1.7). Catalysed by alanyl-tRNA synthetase: JMJ58_09195, JMJ58_15570, JMJ58_23990.
* L-Arginine => L-Arginyl-tRNA(Arg). ATP + L-Arginine + tRNA(Arg) <=> AMP + Diphosphate + L-Arginyl-tRNA(Arg) (R03646, EC 6.1.1.19). Catalysed by arginyl-tRNA synthetase: JMJ58_12600.
* L-Aspartate => L-Aspartyl-tRNA(Asn). ATP + L-Aspartate + tRNA(Asn) <=> AMP + Diphosphate + L-Aspartyl-tRNA(Asn) (R03647, EC 6.1.1.23). Catalysed by nondiscriminating aspartyl-tRNA synthetase: aspS (JMJ58_15450).
* L-Asparaginyl-tRNA(Asn) => L-Aspartyl-tRNA(Asn). L-Asparaginyl-tRNA(Asn) + L-Glutamate + Orthophosphate + ADP <=> L-Aspartyl-tRNA(Asn) + L-Glutamine + ATP + H2O (R04212, EC 6.3.5.6). Catalysed by aspartyl-tRNA(Asn)/glutamyl-tRNA(Gln) amidotransferase subunit A: gatA (JMJ58_20625); aspartyl-tRNA(Asn)/glutamyl-tRNA(Gln) amidotransferase subunit B: gatB (JMJ58_02190); aspartyl-tRNA(Asn)/glutamyl-tRNA(Gln) amidotransferase subunit C: gatC (JMJ58_20630).
* L-Cysteine => L-Cysteinyl-tRNA(Cys). ATP + L-Cysteine + tRNA(Cys) <=> AMP + Diphosphate + L-Cysteinyl-tRNA(Cys) (R03650, EC 6.1.1.16). Catalysed by cysteinyl-tRNA synthetase: JMJ58_20320.
* Glutaminyl-tRNA => L-Glutamyl-tRNA(Gln). Glutaminyl-tRNA + L-Glutamate + Orthophosphate + ADP <=> L-Glutamyl-tRNA(Gln) + L-Glutamine + ATP + H2O (R03905, EC 6.3.5.7). Catalysed by aspartyl-tRNA(Asn)/glutamyl-tRNA(Gln) amidotransferase subunit A: gatA; aspartyl-tRNA(Asn)/glutamyl-tRNA(Gln) amidotransferase subunit B: gatB; aspartyl-tRNA(Asn)/glutamyl-tRNA(Gln) amidotransferase subunit C: gatC; glutamyl-tRNA(Gln) amidotransferase subunit E: gatE (JMJ58_20260); glutamyl-tRNA(Gln) amidotransferase subunit D: gatD (JMJ58_06195).
* Glycine => Glycyl-tRNA(Gly). ATP + Glycine + tRNA(Gly) <=> AMP + Diphosphate + Glycyl-tRNA(Gly) (R03654, EC 6.1.1.14). Catalysed by glycyl-tRNA synthetase: glyS (JMJ58_09735).
* L-Histidine => L-Histidyl-tRNA(His). ATP + L-Histidine + tRNA(His) <=> AMP + Diphosphate + L-Histidyl-tRNA(His) (R03655, EC 6.1.1.21). Catalysed by histidyl-tRNA synthetase: JMJ58_10915.
* L-Isoleucine => L-Isoleucyl-tRNA(Ile). ATP + L-Isoleucine + tRNA(Ile) <=> AMP + Diphosphate + L-Isoleucyl-tRNA(Ile) (R03656, EC 6.1.1.5). Catalysed by isoleucyl-tRNA synthetase: JMJ58_08865.
* L-Leucine => L-Leucyl-tRNA. ATP + L-Leucine + tRNA(Leu) <=> AMP + Diphosphate + L-Leucyl-tRNA (R03657, EC 6.1.1.4). Catalysed by leucyl-tRNA synthetase: JMJ58_02670, JMJ58_09975.
* L-Lysine => L-Lysyl-tRNA. ATP + L-Lysine + tRNA(Lys) <=> AMP + Diphosphate + L-Lysyl-tRNA (R03658, EC 6.1.1.6). Catalysed by lysyl-tRNA synthetase, class I: JMJ58_10970.
* L-Methionine => L-Methionyl-tRNA. ATP + L-Methionine + tRNA(Met) <=> AMP + Diphosphate + L-Methionyl-tRNA (R03659, EC 6.1.1.10). Catalysed by methionyl-tRNA synthetase: metG (JMJ58_04870).
* L-Methionyl-tRNA + 10-Formyltetrahydrofolate <=> Tetrahydrofolate + N-Formylmethionyl-tRNA (R03940, EC 2.1.2.9). Catalysed by methionyl-tRNA formyltransferase: JMJ58_05525.
* L-Phenylalanine => L-Phenylalanyl-tRNA(Phe). ATP + L-Phenylalanine + tRNA(Phe) <=> AMP + Diphosphate + L-Phenylalanyl-tRNA(Phe) (R03660, EC 6.1.1.20). Catalysed by phenylalanyl-tRNA synthetase alpha chain: JMJ58_10245; phenylalanyl-tRNA synthetase beta chain: JMJ58_10240.
* L-Proline => L-Prolyl-tRNA(Pro). ATP + L-Proline + tRNA(Pro) <=> AMP + Diphosphate + L-Prolyl-tRNA(Pro) (R03661, EC 6.1.1.15). Catalysed by prolyl-tRNA synthetase: JMJ58_12460.
* L-Serine => L-Seryl-tRNA(Ser). ATP + L-Serine + tRNA(Ser) <=> AMP + Diphosphate + L-Seryl-tRNA(Ser) (R03662, EC 6.1.1.11). Catalysed by seryl-tRNA synthetase: serS (JMJ58_07345).
* L-Threonine => L-Threonyl-tRNA(Thr). ATP + L-Threonine + tRNA(Thr) <=> AMP + Diphosphate + L-Threonyl-tRNA(Thr) (R03663, EC 6.1.1.3). Catalysed by threonyl-tRNA synthetase: thrS (JMJ58_14510).
* L-Tryptophan => L-Tryptophanyl-tRNA(Trp). ATP + L-Tryptophan + tRNA(Trp) <=> AMP + Diphosphate + L-Tryptophanyl-tRNA(Trp) (R03664, EC 6.1.1.2). Catalysed by tryptophanyl-tRNA synthetase: JMJ58_10070, JMJ58_10255.
* L-Valine => L-Valyl-tRNA(Val). ATP + L-Valine + tRNA(Val) <=> AMP + Diphosphate + L-Valyl-tRNA(Val) (R03665, EC 6.1.1.9). Catalysed by valyl-tRNA synthetase: JMJ58_11850.
* L-Aspartate => L-Aspartyl-tRNA(Asp). tRNA(Asp) + L-Aspartate + ATP <=> L-Aspartyl-tRNA(Asp) + Diphosphate + AMP (R05577, EC 6.1.1.23). Catalysed by nondiscriminating aspartyl-tRNA synthetase: aspS.
* L-Glutamate => L-Glutamyl-tRNA(Glu). tRNA(Glu) + L-Glutamate + ATP <=> L-Glutamyl-tRNA(Glu) + Diphosphate + AMP (R05578, EC 6.1.1.17). Catalysed by glutamyl-tRNA synthetase: JMJ58_16150.
* L-Serine => L-Seryl-tRNA(Sec). ATP + L-Serine + tRNA(Sec) <=> AMP + Diphosphate + L-Seryl-tRNA(Sec) (R08218, EC 6.1.1.11). Catalysed by seryl-tRNA synthetase: serS.

Other genes on the map:
* JMJ58_17430: tRNA-Glu [K14224]
